(R)-pantothenate biosynthesis in Loktanella fryxellensis

Class: Cofactor biosynthesis. Proteins placed by automatic annotation (unreviewed entries).

Sub-pathway: (R)-pantoate from 3-methyl-2-oxobutanoate
Step 1 of 2: 3-methyl-2-oxobutanoate hydroxymethyltransferase (EC 2.1.2.11). Genes: panB (SAMN04488003_10831, A0A1H8D6I1)
  (6R)-5,10-methylene-5,6,7,8-tetrahydrofolate + 3-methyl-2-oxobutanoate + H2O = 2-dehydropantoate + (6S)-5,6,7,8-tetrahydrofolate [RHEA:11824]

Sub-pathway: (R)-pantothenate from (R)-pantoate and beta-alanine
Step 1 of 1: pantoate--beta-alanine ligase (AMP-forming) (EC 6.3.2.1). Genes: panC (SAMN04488003_10830, A0A1H8D6Q9)
  (R)-pantoate + beta-alanine + ATP = (R)-pantothenate + AMP + diphosphate + H(+) [RHEA:10912]
